Organism: Motilibacter rhizosphaerae. Proteins placed by automatic annotation (unreviewed entries).

Member: molybdopterin molybdotransferase (EC 2.10.1.1). Genes: EV189_2891 (A0A4Q7NS31)
  adenylyl-molybdopterin + molybdate = Mo-molybdopterin + AMP + H(+) [RHEA:35047]
Member: GTP 3',8-cyclase (EC 4.1.99.22). Genes: moaA (EV189_3170, A0A4Q7NG32)
  GTP + AH2 + S-adenosyl-L-methionine = (8S)-3',8-cyclo-7,8-dihydroguanosine 5'-triphosphate + 5'-deoxyadenosine + L-methionine + A + H(+) [RHEA:49576]
Member: cyclic pyranopterin monophosphate synthase (EC 4.6.1.17). Genes: moaC (EV189_2890, A0A4Q7NQ91)
  (8S)-3',8-cyclo-7,8-dihydroguanosine 5'-triphosphate = cyclic pyranopterin phosphate + diphosphate [RHEA:49580]
Other members. Genes: EV189_2889 (A0A4Q7NQS3)

Pathway: molybdopterin biosynthesis (cofactor biosynthesis) in Motilibacter rhizosphaerae.
